One subsystem of Gut microbiome atlas model msp_0371, a genome-scale metabolic model of unclassified Roseburia (metagenomic species pangenome msp_0371): 3 reactions.
The model file names no subsystems; reactions are grouped by the subsystem or pathway that their identifiers have in BiGG, VMH, KEGG or MetaCyc, so a group may be only a fragment of its pathway.

1. Glutathione: 5-HPETE oxidoreductase, EC 1.11.1.9
   2 GSH + 5(S)-HPETE → H2O + Oxidized glutathione + 5-HETE  (cytosol)

2. Glutathione: 15-HPETE oxidoreductase, EC 1.11.1.9
   2 GSH + 15(S)-HPETE → H2O + Oxidized glutathione + 15(S)-HETE  (cytosol)

3. (5-Glutamyl)-peptide:amino-acid 5-glutamyltransferase, EC 2.3.2.2
   Leukotriene C4 + Amino acid ⇌ LTD4 + 5-L-Glutamyl amino acid  (cytosol)

Subsystem: Arachidonic acid metabolism